phaeogem Pelvetia canaliculata: L-ascorbate biosynthesis I (L-galactose pathway)
Organism: Pelvetia canaliculata
4 reactions and 9 genes.

1. GLDHase (GALACTONOLACTONE-DEHYDROGENASE-RXN)
   L-galactono-1,4-lactone + 2 an oxidized c-type cytochrome -> L-ascorbate + 2 a reduced c-type cytochrome + 3 H+  (cytosol)
   Genes: (P_canaliculata_contig29104_13226_1 and P_canaliculata_contig585_18982_1) or (P_canaliculata_contig30756_13702_1)

2. GDP-mannose 3,5-epimerase (RXN-7772)
   GDP-α-D-mannose -> GDP-β-L-galactose  (cytosol)
   Genes: (P_canaliculata_contig1098_1268_1) or (P_canaliculata_contig1031_457_1)

3. GDP-L-galactose phosphorylase (RXNQT-4141)
   GDP-β-L-galactose + phosphate -> H+ + GDP + β-L-galactose 1-phosphate  (cytosol)
   Genes: P_canaliculata_contig1395_5075_1

4. RXNQT-4142
   β-L-galactose 1-phosphate + H2O -> L-galactopyranose + phosphate  (cytosol)
   Genes: (P_canaliculata_contig779_21478_1) or (P_canaliculata_contig6174_19470_1) or (P_canaliculata_contig5217_18074_1)